lysine biosynthesis II

Organism: Oryza sativa japonica Nipponbare
Source: RiceCyc 3.0 (computationally predicted pathway/genome database)

Identifier: PWY-2941
Pathway class: Lysine Biosynthesis
Linked pathways: L-aspartate-semialdehyde -> homoserine biosynthesis; meso-diaminopimelate -> peptidoglycan biosynthesis I
Expected taxonomic range: Firmicutes
Evidence: computational

Steps:
1. L-aspartate + ATP => L-aspartyl-4-phosphate + ADP (EC 2.7.2.4; ASPARTATEKIN-RXN)
   enzyme: homoserine dehydrogenase, encoded by LOC_Os09g12290.1 (LOC_OS09G12290.1), LOC_Os08g25390.1 (LOC_OS08G25390.1)
   enzyme: aspartate kinase, encoded by LOC_Os07g20544.1 (LOC_OS07G20544.1), LOC_Os03g63330.1 (LOC_OS03G63330.1), LOC_Os01g70300.1 (LOC_OS01G70300.1)
2. NADPH + L-aspartyl-4-phosphate => NADP+ + phosphate + L-aspartate-semialdehyde (EC 1.2.1.11; ASPARTATE-SEMIALDEHYDE-DEHYDROGENASE-RXN)
   enzyme: aspartate-semialdehyde dehydrogenase, encoded by LOC_Os03g55280.1 (LOC_OS03G55280.1), LOC_Os10g35170.1 (LOC_OS10G35170.1), LOC_Os03g42110.1 (LOC_OS03G42110.1)
3. pyruvate + L-aspartate-semialdehyde => 2 H2O + L-2,3-dihydrodipicolinate (EC 4.2.1.52; DIHYDRODIPICSYN-RXN)
   enzyme: dihydrodipicolinate synthase, encoded by LOC_Os04g48540.1 (LOC_OS04G48540.1), LOC_Os04g18200.1 (LOC_OS04G18200.1)
4. L-2,3-dihydrodipicolinate + NAD(P)H + H+ => tetrahydrodipicolinate + NAD(P)+ (EC 1.3.1.26; DIHYDROPICRED-RXN)
   enzyme: glyceraldehyde-3-phosphate dehydrogenase (phosphorylating), encoded by LOC_Os08g03290.1 (LOC_OS08G03290.1), LOC_Os04g40950.1 (LOC_OS04G40950.1), LOC_Os02g38920.1 (LOC_OS02G38920.1)
   enzyme: glyceraldehyde-3-phosphate dehydrogenase, encoded by LOC_Os06g45590.1 (LOC_OS06G45590.1), LOC_Os02g07490.1 (LOC_OS02G07490.1)
   enzyme: dihydrodipicolinate reductase, encoded by LOC_Os03g02570.1 (LOC_OS03G02570.1), LOC_Os03g02690.1 (LOC_OS03G02690.1), LOC_Os03g14120.1 (LOC_OS03G14120.1), LOC_Os02g24020.1 (LOC_OS02G24020.1), LOC_Os10g35170.1 (LOC_OS10G35170.1), LOC_Os08g44000.1 (LOC_OS08G44000.1), LOC_Os03g42110.1 (LOC_OS03G42110.1)
5. acetyl-CoA + tetrahydrodipicolinate + H2O => coenzyme A + L-2-acetamido-6-oxoheptanedioate (EC 2.3.1.89; 2.3.1.89-RXN)
   no enzyme is linked to this step in the database
6. L-2-acetamido-6-oxoheptanedioate + L-glutamate => N-acetyl-L,L-2,6-diaminopimelate + α-ketoglutarate (RXN-4822)
   no enzyme is linked to this step in the database
7. H2O + N-acetyl-L,L-2,6-diaminopimelate => L,L-diaminopimelate + acetate (EC 3.5.1.47; N-ACETYLDIAMINOPIMELATE-DEACETYLASE-RXN)
   no enzyme is linked to this step in the database
8. L,L-diaminopimelate => meso-diaminopimelate (EC 5.1.1.7; DIAMINOPIMEPIM-RXN)
   enzyme: diaminopimelate epimerase, encoded by LOC_Os12g37960.1 (LOC_OS12G37960.1)
9. meso-diaminopimelate => CO2 + L-lysine (EC 4.1.1.20; DIAMINOPIMDECARB-RXN)
   enzyme: diaminopimelate decarboxylase, encoded by LOC_Os02g24354.1 (LOC_OS02G24354.1)
10. L-2,3-dihydrodipicolinate + NAD+ => dipicolinate + NADH + H+ (EC 1.17.1; RXN-5041)
   no enzyme is linked to this step in the database
   follows step 3

Genes (22): LOC_Os09g12290.1, LOC_Os08g25390.1, LOC_Os07g20544.1, LOC_Os03g63330.1, LOC_Os01g70300.1, LOC_Os03g55280.1, LOC_Os10g35170.1, LOC_Os03g42110.1, LOC_Os04g48540.1, LOC_Os04g18200.1, LOC_Os08g03290.1, LOC_Os06g45590.1, LOC_Os04g40950.1, LOC_Os03g02570.1, LOC_Os03g02690.1, LOC_Os03g14120.1, LOC_Os02g07490.1, LOC_Os02g24020.1, LOC_Os02g38920.1, LOC_Os08g44000.1, LOC_Os12g37960.1, LOC_Os02g24354.1
